Glycine, serine and threonine metabolism - Bradyrhizobium guangzhouense
KEGG pathway bgz00260
Organism: Bradyrhizobium guangzhouense (Prokaryotes > Bacteria > Alphaproteobacteria > Bradyrhizobium)
Projected from a reference pathway through KEGG orthologs, so not all of it need apply to this organism.
Only part of this genome's gene assignments is listed here.
Class: Metabolism > Amino acid metabolism

[Threonine biosynthesis, aspartate => homoserine => threonine (module M00018, complete in this genome)]
1) L-Aspartate => 4-Phospho-L-aspartate. ATP + L-Aspartate <=> ADP + 4-Phospho-L-aspartate (R00480, EC 2.7.2.4). Catalysed by aspartate kinase: XH91_03765, XH91_36130.
2) 4-Phospho-L-aspartate => L-Aspartate 4-semialdehyde. L-Aspartate 4-semialdehyde + Orthophosphate + NADP+ <=> 4-Phospho-L-aspartate + NADPH + H+ (R02291, EC 1.2.1.11). Catalysed by aspartate-semialdehyde dehydrogenase: XH91_02060, XH91_17370.
3) L-Aspartate 4-semialdehyde <=> L-Homoserine. L-Homoserine + NAD+ <=> L-Aspartate 4-semialdehyde + NADH + H+ (R01773, EC 1.1.1.3). Catalysed by homoserine dehydrogenase: XH91_19175. Alternatively: L-Homoserine + NADP+ <=> L-Aspartate 4-semialdehyde + NADPH + H+ (R01775, EC 1.1.1.3). Catalysed by homoserine dehydrogenase: XH91_19175.
4) L-Homoserine => O-Phospho-L-homoserine. ATP + L-Homoserine <=> ADP + O-Phospho-L-homoserine (R01771, EC 2.7.1.39). Catalysed by homoserine kinase type II: XH91_05570.
5) O-Phospho-L-homoserine => L-Threonine. O-Phospho-L-homoserine + H2O <=> L-Threonine + Orthophosphate (R01466, EC 4.2.3.1). Catalysed by threonine synthase: XH91_16955, XH91_28875, XH91_32385.

[Serine biosynthesis, glycerate-3P => serine (module M00020, complete in this genome)]
1) 3-Phospho-D-glycerate <=> 3-Phosphonooxypyruvate. 3-Phospho-D-glycerate + NAD+ <=> 3-Phosphonooxypyruvate + NADH + H+ (R01513, EC 1.1.1.95). Catalysed by D-3-phosphoglycerate dehydrogenase / 2-oxoglutarate reductase: XH91_05075, XH91_07190, XH91_08075, XH91_09410, XH91_17810, XH91_23255, XH91_24595, XH91_29650.
2) 3-Phosphonooxypyruvate <=> O-Phospho-L-serine. O-Phospho-L-serine + 2-Oxoglutarate <=> 3-Phosphonooxypyruvate + L-Glutamate (R04173, EC 2.6.1.52). Catalysed by phosphoserine aminotransferase: XH91_29655.
3) O-Phospho-L-serine => L-Serine. O-Phospho-L-serine + H2O <=> L-Serine + Orthophosphate (R00582, EC 3.1.3.3). Catalysed by phosphoserine phosphatase: serB (XH91_09595).

[Glycine cleavage system (module M00621, complete in this genome)]
1) Glycine + Lipoylprotein <=> [Protein]-S8-aminomethyldihydrolipoyllysine + CO2 (R03425, EC 1.4.4.2). Catalysed by glycine cleavage system P protein (glycine dehydrogenase): XH91_12695.
2) [Protein]-S8-aminomethyldihydrolipoyllysine + Tetrahydrofolate <=> Dihydrolipoylprotein + 5,10-Methylenetetrahydrofolate + Ammonia (R04125, EC 2.1.2.10). Catalysed by glycine cleavage system T protein (aminomethyltransferase): XH91_12705.
3) Dihydrolipoylprotein => Lipoylprotein. Dihydrolipoylprotein + NAD+ <=> Lipoylprotein + NADH + H+ (R03815, EC 1.8.1.4). Catalysed by dihydrolipoyl dehydrogenase: XH91_02350, lpdA (XH91_16950).
4) From the substrate of step 2: Glycine + Tetrahydrofolate => Ammonia + 5,10-Methylenetetrahydrofolate. Glycine + Tetrahydrofolate + NAD+ <=> 5,10-Methylenetetrahydrofolate + Ammonia + CO2 + NADH + H+ (R01221, EC 1.4.1.27). Catalysed by glycine cleavage system P protein (glycine dehydrogenase): XH91_12695; dihydrolipoyl dehydrogenase: XH91_02350, lpdA; glycine cleavage system T protein (aminomethyltransferase): XH91_12705; glycine cleavage system H protein: gcvH (XH91_12700).

[Further reactions]
L-Aspartate 4-semialdehyde => L-2,4-Diaminobutanoate. L-Glutamate + L-Aspartate 4-semialdehyde <=> 2-Oxoglutarate + L-2,4-Diaminobutanoate (R06977, EC 2.6.1.76). Catalysed by diaminobutyrate-2-oxoglutarate transaminase: ectB (XH91_36120); L-2,4-diaminobutyrate transaminase: XH91_35825.
Glycine <=> L-Serine. 5,10-Methylenetetrahydrofolate + Glycine + H2O <=> Tetrahydrofolate + L-Serine (R00945, EC 2.1.2.1). Catalysed by glycine hydroxymethyltransferase: glyA (XH91_15865).
L-Serine => Pyruvate. L-Serine <=> Pyruvate + Ammonia (R00220, EC 4.3.1.19). Catalysed by threonine dehydratase: XH91_05910, XH91_09610, XH91_11980, XH91_17210.
L-Threonine <=> Glycine. L-Threonine <=> Glycine + Acetaldehyde (R00751, EC 4.1.2.48). Catalysed by threonine aldolase: XH91_12865.
Aminoacetone => Methylglyoxal. Aminoacetone + H2O + Oxygen <=> Methylglyoxal + Ammonia + Hydrogen peroxide (R02529, EC 1.4.3.21, 1.4.3.4). Catalysed by monoamine oxidase: XH91_01875, XH91_30775; primary-amine oxidase: tynA (XH91_18375).
Glycine <=> Glyoxylate. Glycine + 2-Oxoglutarate <=> Glyoxylate + L-Glutamate (R00372, EC 2.6.1.44). Catalysed by alanine-glyoxylate transaminase / serine-glyoxylate transaminase / serine-pyruvate transaminase: XH91_03240, XH91_11395.
Glycine => 5-Aminolevulinate. Succinyl-CoA + Glycine <=> 5-Aminolevulinate + CoA + CO2 (R00830, EC 2.3.1.37). Catalysed by 5-aminolevulinate synthase: hemA (XH91_02800), hemA (XH91_32305).
Glycine <=> L-Allothreonine. L-Allothreonine <=> Glycine + Acetaldehyde (R06171, EC 4.1.2.48). Catalysed by threonine aldolase: XH91_12865.
L-Threonine => 2-Oxobutanoate. L-Threonine <=> 2-Oxobutanoate + Ammonia (R00996, EC 4.3.1.19). Catalysed by threonine dehydratase: XH91_05910, XH91_09610, XH91_11980, XH91_17210.
L-Serine <=> Hydroxypyruvate. L-Serine + Pyruvate <=> Hydroxypyruvate + L-Alanine (R00585, EC 2.6.1.51). Catalysed by alanine-glyoxylate transaminase / serine-glyoxylate transaminase / serine-pyruvate transaminase: XH91_03240, XH91_11395.
L-Serine <=> Glycine. L-Serine + Glyoxylate <=> Hydroxypyruvate + Glycine (R00588, EC 2.6.1.45). Catalysed by alanine-glyoxylate transaminase / serine-glyoxylate transaminase / serine-pyruvate transaminase: XH91_03240, XH91_11395.
L-Serine => Phosphatidylserine. CDP-diacylglycerol + L-Serine <=> CMP + Phosphatidylserine (R01800, EC 2.7.8.8). Catalysed by CDP-diacylglycerol---serine O-phosphatidyltransferase: XH91_21535.
L-Serine => L-Tryptophan. L-Serine + Indoleglycerol phosphate <=> L-Tryptophan + D-Glyceraldehyde 3-phosphate + H2O (R02722, EC 4.2.1.20). Catalysed by tryptophan synthase alpha chain: XH91_00455; tryptophan synthase beta chain: trpB (XH91_00460).
D-Glycerate <=> Hydroxypyruvate. D-Glycerate + NAD+ <=> Hydroxypyruvate + NADH + H+ (R01388, EC 1.1.1.81). Catalysed by glyoxylate/hydroxypyruvate reductase: XH91_06735, XH91_08575.
D-Glycerate <=> Hydroxypyruvate. D-Glycerate + NADP+ <=> Hydroxypyruvate + NADPH + H+ (R01392, EC 1.1.1.79, 1.1.1.81). Catalysed by glyoxylate/hydroxypyruvate reductase: XH91_06735, XH91_08575.
D-Glycerate => 2-Phospho-D-glycerate. D-Glycerate + ATP <=> 2-Phospho-D-glycerate + ADP (R08572, EC 2.7.1.165). Catalysed by glycerate 2-kinase: XH91_05800, XH91_37295.
2-Phospho-D-glycerate <=> 3-Phospho-D-glycerate (R01518, EC 5.4.2.11). Catalysed by 2,3-bisphosphoglycerate-dependent phosphoglycerate mutase: XH91_00835.

[Modules complete in this genome]
Serine biosynthesis, glycerate-3P => serine (M00020)
Threonine biosynthesis, aspartate => homoserine => threonine (M00018)
Glycine cleavage system (M00621)
